UMP biosynthesis via salvage pathway in Deinococcus deserti VCD115

Class: Pyrimidine metabolism. Proteins placed by automatic annotation (unreviewed entries).

Sub-pathway: UMP from uracil
Step 1 of 1: uracil phosphoribosyltransferase (EC 2.4.2.9). Genes: upp (Deide_11880, C1CV80)
  UMP + diphosphate = 5-phospho-alpha-D-ribose 1-diphosphate + uracil [RHEA:13017]
